A KEGG organism pathway
Organism: Halorarum halophilum (Prokaryotes > Archaea > Methanobacteriota > Halorarum)
The steps and any description are KEGG's general ones. This genome's genes are matched to them by orthology.

[Reactions]
* trans,trans-Farnesyl diphosphate => Presqualene diphosphate. 2 trans,trans-Farnesyl diphosphate <=> Diphosphate + Presqualene diphosphate (R00702, EC 2.5.1.21). Catalysed by farnesyl-diphosphate farnesyltransferase: HUG10_06045.
* Presqualene diphosphate => Squalene. Presqualene diphosphate + NADPH + H+ <=> Diphosphate + Squalene + NADP+ (R02872, EC 2.5.1.21). Catalysed by farnesyl-diphosphate farnesyltransferase: HUG10_06045.

The pathway described above: Steroid biosynthesis - Halorarum halophilum
KEGG pathway halg00100
Class: Metabolism > Lipid metabolism
